Fatty Acid Metabolism in Oenococcus kitaharae DSM 17330
Subsystem of EMBL GEMs Oenococcus kitaharae DSM 17330, a genome-scale metabolic model of Oenococcus kitaharae DSM 17330. It holds 3 reactions.
The model file names no subsystems; reactions are grouped by the subsystem or pathway that their identifiers have in BiGG, VMH, KEGG or MetaCyc, so a group may be only a fragment of its pathway.

1. FAO10
   ATP + 9 CoA + 7 FAD + 8 H2O + 8 NAD+ + Octadecenoate (n-C18:1) → 9 Acetyl-CoA + AMP + 7 FADH2 + 8 H+ + 8 NADH + Diphosphate  (cytosol)

2. Fatty acid oxidation (octadecanoate) (FAO3)
   ATP + 9 CoA + 8 FAD + 8 H2O + 8 NAD+ + Octadecanoate (n-C18:0) → 9 Acetyl-CoA + AMP + 8 FADH2 + 8 H+ + 8 NADH + Diphosphate  (cytosol)

3. FAS200
   3 H+ + Malonyl-CoA + 2 NADPH + Octadecanoate (n-C18:0) → CO2 + CoA + H2O + 2 NADP+ + Arachidic acid  (cytosol)